Fe-Mo cofactor biosynthesis in Amedibacterium intestinale

Class: Cofactor biosynthesis. Proteins placed by automatic annotation (unreviewed entries).

Other members. Genes: Aargi30884_15700 (A0A6N4TIX6)
